Organism: Physcomitrium patens
Source: MapMan bin assignment (MapMan store resource 542)

Genes assigned to this bin (1):
- pp3c13_5760v3.1

MapMan bin: Chromatin organisation > post-translational histone modification > histone acetylation > HD1-type histone deacetylase family > class-I histone deacetylase activities > HDA9-PWR deacetylation complex > component HOS15
Identifier: 12.3.2.3.1.1.3
Parent bin: Chromatin organisation > post-translational histone modification > histone acetylation > HD1-type histone deacetylase family > class-I histone deacetylase activities > HDA9-PWR deacetylation complex
